One subsystem of iNP636_Coleaginosus_ATCC20509_mod_names_V2 (Waschina/cobrar), a genome-scale metabolic model of Cutaneotrichosporon curvatum: 477 reactions and 175 genes (part 2 of 2).
The model file names no subsystems; reactions are grouped by the subsystem or pathway that their identifiers have in BiGG, VMH, KEGG or MetaCyc, so a group may be only a fragment of its pathway.

260. hypoxanthine transport
   H+ [[extracellular]] + hypoxanthine [[extracellular]] <=> H+ [[cytoplasm]] + hypoxanthine [[cytoplasm]]

261. indole-3-acetaldehyde transport
   indol-3-ylacetaldehyde [[cytoplasm]] <=> indol-3-ylacetaldehyde [[mitochondrion]]

262. indole-3-acetaldehyde transport
   indol-3-ylacetaldehyde [[cytoplasm]] <=> indol-3-ylacetaldehyde [[extracellular]]

263. indole-3-acetate transport
   indole-3-acetate [[cytoplasm]] <=> indole-3-acetate [[mitochondrion]]

264. inosine transport
   H+ [[extracellular]] + inosine [[extracellular]] => H+ [[cytoplasm]] + inosine [[cytoplasm]]

265. inositol hexakisphosphate transport
   myo-inositol hexakisphosphate [[cytoplasm]] <=> myo-inositol hexakisphosphate [[nucleus]]

266. inositol phosphomannosylinositol phosphoceramide transport
   inositol phosphomannosylinositol phosphoceramide [[cytoplasm]] <=> inositol phosphomannosylinositol phosphoceramide [Golgi] [[Golgi]]

267. inositol transport
   H+ [[extracellular]] + myo-inositol [[extracellular]] => H+ [[cytoplasm]] + myo-inositol [[cytoplasm]]
   Genes: g988.t1

268. myo-inositol transport
   myo-inositol [[cytoplasm]] <=> myo-inositol [[mitochondrion]]

269. iron (II) transport
   iron(2+) [[cytoplasm]] => iron(2+) [[mitochondrion]]

270. isoamyl acetate transport
   isoamyl acetate [[cytoplasm]] => isoamyl acetate [[extracellular]]

271. isoamyl alcohol transport
   isoamylol [[cytoplasm]] <=> isoamylol [[extracellular]]

272. isoamyl alcohol transport
   isoamylol [[cytoplasm]] <=> isoamylol [[mitochondrion]]

273. isobutyl acetate transport
   isobutyl acetate [[cytoplasm]] => isobutyl acetate [[extracellular]]

274. isobutyl alcohol transport
   isobutanol [[cytoplasm]] <=> isobutanol [[extracellular]]

275. isobutyl alcohol transport
   isobutanol [[cytoplasm]] <=> isobutanol [[mitochondrion]]

276. isopentenyl diphosphate transport
   isopentenyl diphosphate [[cytoplasm]] <=> isopentenyl diphosphate [[mitochondrion]]

277. L homocysteine transport
   H+ [[cytoplasm]] + L-homocysteine [[cytoplasm]] <=> H+ [[peroxisome]] + L-homocysteine [[peroxisome]]

278. L-alanine transport
   L-alanine [[mitochondrion]] => L-alanine [[cytoplasm]]

279. L-alanine transport
   L-alanine [[extracellular]] + H+ [[extracellular]] <=> L-alanine [[cytoplasm]] + H+ [[cytoplasm]]
   Genes: g290.t1 or g2169.t1 or g6463.t1 or g1729.t1 or g1729.t1 or g959.t1 or g3852.t1 or g1729.t1 or g6463.t1 or g7308.t1 or g2743.t1 or g1729.t1 or g6463.t1 or g1729.t1 or g6463.t1 or g5022.t1

280. L-arabinitol transport
   L-arabinitol [[extracellular]] <=> L-arabinitol [[cytoplasm]]

281. L-arabinoase transport
   L-arabinose [[extracellular]] <=> L-arabinose [[cytoplasm]]

282. L-arganine transport
   L-arginine [[extracellular]] + H+ [[extracellular]] <=> L-arginine [[cytoplasm]] + H+ [[cytoplasm]]
   Genes: g6463.t1 or g290.t1 or g2169.t1 or g1729.t1 or g1729.t1 or g959.t1 or g3852.t1 or g1729.t1 or g6463.t1 or g7308.t1 or g2743.t1 or g1729.t1 or g6463.t1 or g1729.t1 or g6463.t1 or g5022.t1

283. arginine transport
   L-arginine [[cytoplasm]] + H+ [[cytoplasm]] <=> L-arginine [[mitochondrion]] + H+ [[mitochondrion]]

284. L-arganine transport
   L-arginine [[cytoplasm]] + H+ [[vacuole]] => L-arginine [[vacuole]] + H+ [[cytoplasm]]
   Genes: g516.t1

285. L-asparagine transport
   L-asparagine [[extracellular]] + H+ [[extracellular]] <=> L-asparagine [[cytoplasm]] + H+ [[cytoplasm]]
   Genes: g290.t1 or g2169.t1 or g6463.t1 or g1729.t1 or g1729.t1 or g959.t1 or g3852.t1 or g1729.t1 or g6463.t1 or g7308.t1 or g2743.t1 or g1729.t1 or g6463.t1 or g1729.t1 or g6463.t1 or g5022.t1

286. asparagine transport
   L-asparagine [[cytoplasm]] + H+ [[cytoplasm]] <=> L-asparagine [[mitochondrion]] + H+ [[mitochondrion]]

287. L-asparagine transport
   L-asparagine [[cytoplasm]] + H+ [[vacuole]] => L-asparagine [[vacuole]] + H+ [[cytoplasm]]
   Genes: g5449.t1

288. L-asparagine transport
   L-asparagine [[vacuole]] + H+ [[vacuole]] => L-asparagine [[cytoplasm]] + H+ [[cytoplasm]]
   Genes: g3502.t1

289. L-aspartate transport
   L-aspartate [[vacuole]] + H+ [[vacuole]] => L-aspartate [[cytoplasm]] + H+ [[cytoplasm]]
   Genes: g1716.t1

290. aspartate oxidase
   L-aspartate [[cytoplasm]] + FAD [[mitochondrion]] => iminoaspartic acid [[cytoplasm]] + FADH2 [[mitochondrion]] + H+ [[cytoplasm]]

291. aspartate-glutamate transporter
   L-aspartate [[cytoplasm]] + L-glutamate [[peroxisome]] <=> L-aspartate [[peroxisome]] + L-glutamate [[cytoplasm]]

292. L-glutamate transport
   L-glutamate [[cytoplasm]] + H+ [[cytoplasm]] <=> L-glutamate [[nucleus]] + H+ [[nucleus]]

293. L-glutamate transport
   L-glutamate [[cytoplasm]] + hydroxide [[mitochondrion]] => L-glutamate [[mitochondrion]] + hydroxide [[cytoplasm]]

294. phosphate transport
   hydroxide [[mitochondrion]] + phosphate [[cytoplasm]] <=> hydroxide [[cytoplasm]] + phosphate [[mitochondrion]]
   Genes: g6399.t1 or g1683.t1

295. L-glutamate transport
   L-glutamate [[extracellular]] + H+ [[extracellular]] <=> L-glutamate [[cytoplasm]] + H+ [[cytoplasm]]
   Genes: g290.t1 or g2169.t1 or g6463.t1 or g1729.t1 or g1729.t1 or g959.t1 or g3852.t1 or g1729.t1 or g6463.t1 or g7308.t1 or g2743.t1 or g1729.t1 or g6463.t1 or g1729.t1 or g6463.t1 or g5022.t1

296. L-aspartate transport
   L-aspartate [[extracellular]] + H+ [[extracellular]] <=> L-aspartate [[cytoplasm]] + H+ [[cytoplasm]]
   Genes: g290.t1 or g2169.t1 or g6463.t1 or g1729.t1 or g1729.t1 or g959.t1 or g3852.t1 or g1729.t1 or g6463.t1 or g7308.t1 or g2743.t1 or g1729.t1 or g6463.t1 or g1729.t1 or g6463.t1 or g5022.t1

297. L-carnitine transport
   (R)-carnitine [[mitochondrion]] => (R)-carnitine [[cytoplasm]]

298. L-cystine transport
   L-cysteine [[extracellular]] + H+ [[extracellular]] <=> L-cysteine [[cytoplasm]] + H+ [[cytoplasm]]
   Genes: g6463.t1 or g290.t1 or g2169.t1 or g1729.t1 or g1729.t1 or g959.t1 or g3852.t1 or g1729.t1 or g6463.t1 or g7308.t1 or g2743.t1 or g1729.t1 or g6463.t1 or g1729.t1 or g6463.t1 or g5022.t1

299. L-cystine transport
   L-cystine [[vacuole]] + H+ [[vacuole]] => L-cystine [[cytoplasm]] + H+ [[cytoplasm]]
   Genes: g6153.t1

300. L-erythro-4-hydroxyglutamate transport
   erythro-4-hydroxy-L-glutamic acid [[cytoplasm]] <=> erythro-4-hydroxy-L-glutamic acid [[mitochondrion]]

301. L-erythro-4-hydroxyglutamate transport
   erythro-4-hydroxy-L-glutamic acid [[cytoplasm]] <=> erythro-4-hydroxy-L-glutamic acid [[peroxisome]]

302. L-glutamate transport
   L-glutamate [[vacuole]] + H+ [[vacuole]] => L-glutamate [[cytoplasm]] + H+ [[cytoplasm]]
   Genes: g1716.t1

303. L-glutamine transport
   L-glutamine [[extracellular]] + H+ [[extracellular]] <=> L-glutamine [[cytoplasm]] + H+ [[cytoplasm]]
   Genes: g290.t1 or g2169.t1 or g6463.t1 or g1729.t1 or g1729.t1 or g959.t1 or g3852.t1 or g1729.t1 or g6463.t1 or g7308.t1 or g2743.t1 or g1729.t1 or g6463.t1 or g1729.t1 or g6463.t1 or g5022.t1

304. L-glutamine transport
   L-glutamine [[cytoplasm]] + H+ [[cytoplasm]] <=> L-glutamine [[nucleus]] + H+ [[nucleus]]

305. L-glutamine transport
   L-glutamine [[cytoplasm]] + H+ [[vacuole]] => L-glutamine [[vacuole]] + H+ [[cytoplasm]]
   Genes: g5449.t1

306. L-glutamine transport
   L-glutamine [[vacuole]] + H+ [[vacuole]] => L-glutamine [[cytoplasm]] + H+ [[cytoplasm]]
   Genes: g3502.t1

307. L-isoleucine transport
   L-isoleucine [[mitochondrion]] => L-isoleucine [[cytoplasm]]

308. L-isoleucine transport
   L-isoleucine [[vacuole]] <=> L-isoleucine [[cytoplasm]]
   Genes: g2544.t1

309. L-isoleucine transport
   H+ [[vacuole]] + L-isoleucine [[cytoplasm]] => H+ [[cytoplasm]] + L-isoleucine [[vacuole]]
   Genes: g5449.t1

310. L-isoleucine transport
   H+ [[vacuole]] + L-isoleucine [[vacuole]] => H+ [[cytoplasm]] + L-isoleucine [[cytoplasm]]
   Genes: g3502.t1

311. L-isoleucine transport
   H+ [[extracellular]] + L-isoleucine [[extracellular]] <=> H+ [[cytoplasm]] + L-isoleucine [[cytoplasm]]
   Genes: g6463.t1 or g290.t1 or g2169.t1 or g1729.t1 or g1729.t1 or g959.t1 or g3852.t1 or g1729.t1 or g6463.t1 or g7308.t1 or g2743.t1 or g1729.t1 or g6463.t1 or g1729.t1 or g6463.t1 or g5022.t1

312. L-lactate transport
   (S)-lactate [[extracellular]] + H+ [[extracellular]] <=> (S)-lactate [[cytoplasm]] + H+ [[cytoplasm]]
   Genes: g7597.t1 or g1849.t1 or g1898.t1 or g7597.t1 or g7597.t1 or g4009.t1

313. L-lactate transport
   (S)-lactate [[cytoplasm]] <=> (S)-lactate [[mitochondrion]]
   Genes: g7597.t1 or g1849.t1 or g1898.t1 or g7597.t1 or g7597.t1 or g4009.t1

314. L-leucine transport
   H+ [[extracellular]] + L-leucine [[extracellular]] <=> H+ [[cytoplasm]] + L-leucine [[cytoplasm]]
   Genes: g6463.t1 or g290.t1 or g2169.t1 or g1729.t1 or g1729.t1 or g959.t1 or g3852.t1 or g1729.t1 or g6463.t1 or g7308.t1 or g2743.t1 or g1729.t1 or g6463.t1 or g1729.t1 or g6463.t1 or g5022.t1

315. L-leucine transport
   L-leucine [[vacuole]] <=> L-leucine [[cytoplasm]]
   Genes: g2544.t1

316. L-leucine transport
   H+ [[vacuole]] + L-leucine [[cytoplasm]] => H+ [[cytoplasm]] + L-leucine [[vacuole]]
   Genes: g5449.t1

317. L-leucine transport
   H+ [[vacuole]] + L-leucine [[vacuole]] => H+ [[cytoplasm]] + L-leucine [[cytoplasm]]
   Genes: g3502.t1

318. L-lysine transport
   H+ [[extracellular]] + L-lysine [[extracellular]] <=> H+ [[cytoplasm]] + L-lysine [[cytoplasm]]
   Genes: g6463.t1 or g290.t1 or g2169.t1 or g1729.t1 or g1729.t1 or g959.t1 or g3852.t1 or g1729.t1 or g6463.t1 or g7308.t1 or g2743.t1 or g1729.t1 or g6463.t1 or g1729.t1 or g6463.t1 or g5022.t1

319. L-lysine transport
   H+ [[vacuole]] + L-lysine [[cytoplasm]] => H+ [[cytoplasm]] + L-lysine [[vacuole]]
   Genes: g5832.t1 or g1898.t1 or g516.t1

320. lysine transport
   H+ [[cytoplasm]] + L-lysine [[cytoplasm]] <=> H+ [[mitochondrion]] + L-lysine [[mitochondrion]]

321. L-methionine transport
   H+ [[extracellular]] + L-methionine [[extracellular]] <=> H+ [[cytoplasm]] + L-methionine [[cytoplasm]]
   Genes: g6245.t1 or g290.t1 or g2169.t1 or g5924.t1 or g2983.t1 or g6463.t1 or g1729.t1 or g1729.t1 or g959.t1 or g3852.t1 or g1729.t1 or g6463.t1 or g7308.t1 or g2743.t1 or g1729.t1 or g6463.t1 or g1729.t1 or g6463.t1 or g5022.t1

322. methionine transport
   H+ [[mitochondrion]] + L-methionine [[mitochondrion]] <=> H+ [[cytoplasm]] + L-methionine [[cytoplasm]]

323. L-phenylalanine transport
   H+ [[extracellular]] + L-phenylalanine [[extracellular]] <=> H+ [[cytoplasm]] + L-phenylalanine [[cytoplasm]]
   Genes: g6463.t1 or g290.t1 or g2169.t1 or g1729.t1 or g1729.t1 or g959.t1 or g3852.t1 or g1729.t1 or g6463.t1 or g7308.t1 or g2743.t1 or g1729.t1 or g6463.t1 or g1729.t1 or g6463.t1 or g5022.t1

324. phenylalanine transport
   H+ [[mitochondrion]] + L-phenylalanine [[mitochondrion]] <=> H+ [[cytoplasm]] + L-phenylalanine [[cytoplasm]]

325. L-proline transport
   H+ [[extracellular]] + L-proline [[extracellular]] <=> H+ [[cytoplasm]] + L-proline [[cytoplasm]]
   Genes: g290.t1 or g2169.t1 or g6463.t1 or g1729.t1 or g1729.t1 or g959.t1 or g3852.t1 or g1729.t1 or g6463.t1 or g7308.t1 or g2743.t1 or g1729.t1 or g6463.t1 or g1729.t1 or g6463.t1 or g5022.t1

326. L-proline transport
   L-proline [[cytoplasm]] <=> L-proline [[mitochondrion]]

327. L-serine transport
   H+ [[extracellular]] + L-serine [[extracellular]] <=> H+ [[cytoplasm]] + L-serine [[cytoplasm]]
   Genes: g290.t1 or g2169.t1 or g6463.t1 or g1729.t1 or g1729.t1 or g959.t1 or g3852.t1 or g1729.t1 or g6463.t1 or g7308.t1 or g2743.t1 or g1729.t1 or g6463.t1 or g1729.t1 or g6463.t1 or g5022.t1

328. L-serine transport
   L-serine [[cytoplasm]] <=> L-serine [[endoplasmic reticulum]]

329. serine transport
   H+ [[cytoplasm]] + L-serine [[cytoplasm]] <=> H+ [[mitochondrion]] + L-serine [[mitochondrion]]

330. L-sorbitol transport
   L-glucitol [[extracellular]] <=> L-glucitol [[cytoplasm]]

331. L-sorbose transport
   L-sorbose [[extracellular]] <=> L-sorbose [[cytoplasm]]

332. L-threonine transport
   H+ [[extracellular]] + L-threonine [[extracellular]] <=> H+ [[cytoplasm]] + L-threonine [[cytoplasm]]
   Genes: g6463.t1 or g290.t1 or g2169.t1 or g1729.t1 or g1729.t1 or g959.t1 or g3852.t1 or g1729.t1 or g6463.t1 or g7308.t1 or g2743.t1 or g1729.t1 or g6463.t1 or g1729.t1 or g6463.t1 or g5022.t1

333. threonine transport
   H+ [[cytoplasm]] + L-threonine [[cytoplasm]] <=> H+ [[mitochondrion]] + L-threonine [[mitochondrion]]

334. L-tryptophan transport
   H+ [[extracellular]] + L-tryptophan [[extracellular]] <=> H+ [[cytoplasm]] + L-tryptophan [[cytoplasm]]
   Genes: g6463.t1 or g290.t1 or g2169.t1 or g1729.t1 or g1729.t1 or g959.t1 or g3852.t1 or g1729.t1 or g6463.t1 or g7308.t1 or g2743.t1 or g1729.t1 or g6463.t1 or g1729.t1 or g6463.t1 or g5022.t1

335. tryptophan transport
   H+ [[cytoplasm]] + L-tryptophan [[cytoplasm]] <=> H+ [[mitochondrion]] + L-tryptophan [[mitochondrion]]

336. L-tyrosine transport
   H+ [[extracellular]] + L-tyrosine [[extracellular]] <=> H+ [[cytoplasm]] + L-tyrosine [[cytoplasm]]
   Genes: g6463.t1 or g290.t1 or g2169.t1 or g1729.t1 or g1729.t1 or g959.t1 or g3852.t1 or g1729.t1 or g6463.t1 or g7308.t1 or g2743.t1 or g1729.t1 or g6463.t1 or g1729.t1 or g6463.t1 or g5022.t1

337. L-tyrosine transport
   L-tyrosine [[vacuole]] <=> L-tyrosine [[cytoplasm]]
   Genes: g2544.t1

338. L-tyrosine transport
   H+ [[vacuole]] + L-tyrosine [[cytoplasm]] => H+ [[cytoplasm]] + L-tyrosine [[vacuole]]
   Genes: g5449.t1 or g516.t1

339. L-tyrosine transport
   H+ [[vacuole]] + L-tyrosine [[vacuole]] => H+ [[cytoplasm]] + L-tyrosine [[cytoplasm]]
   Genes: g3502.t1

340. tyrosine transport
   H+ [[cytoplasm]] + L-tyrosine [[cytoplasm]] <=> H+ [[mitochondrion]] + L-tyrosine [[mitochondrion]]

341. tyrosine transport
   H+ [[cytoplasm]] + L-tyrosine [[cytoplasm]] <=> H+ [[peroxisome]] + L-tyrosine [[peroxisome]]

342. L-valine transport
   H+ [[extracellular]] + L-valine [[extracellular]] <=> H+ [[cytoplasm]] + L-valine [[cytoplasm]]
   Genes: g6463.t1 or g290.t1 or g2169.t1 or g1729.t1 or g1729.t1 or g959.t1 or g3852.t1 or g1729.t1 or g6463.t1 or g7308.t1 or g2743.t1 or g1729.t1 or g6463.t1 or g1729.t1 or g6463.t1 or g5022.t1

343. valine transport
   H+ [[cytoplasm]] + L-valine [[cytoplasm]] <=> H+ [[mitochondrion]] + L-valine [[mitochondrion]]

344. lanosterol transport
   lanosterol [[extracellular]] <=> lanosterol [[cytoplasm]]
   Genes: g7452.t1 or g7452.t1 or g232.t1 or g7452.t1 or g7452.t1 or g7452.t1

345. maltose transport
   H+ [[extracellular]] + maltose [[extracellular]] => H+ [[cytoplasm]] + maltose [[cytoplasm]]
   Genes: g1458.t1 or g6532.t1

346. mannan transport
   mannan [[cytoplasm]] <=> mannan [[endoplasmic reticulum]]

347. melibiose transport
   H+ [[extracellular]] + melibiose [[extracellular]] => H+ [[cytoplasm]] + melibiose [[cytoplasm]]

348. N,N'-diformyldityrosine transport
   N,N'-diformyldityrosine [[cytoplasm]] => N,N'-diformyldityrosine [[extracellular]]
   Genes: g7098.t1 or g2382.t1 or g5182.t1 or g2454.t1 or g1297.t1 or g5271.t1 or g1093.t1 or g7245.t1 or g5271.t1 or g5057.t1 or g2382.t1 or g1898.t1 or g7498.t1 or g2454.t1 or g4999.t1 or g7306.t1 or g3661.t1 or g7098.t1 or g3915.t1 or g1898.t1 or g4216.t1 or g974.t1 or g5037.t1 or g961.t1 or g2454.t1 or g3963.t1 or g7098.t1 or g4673.t1 or g1420.t1 or g6529.t1 or g3148.t1 or g1093.t1

349. NAD transport
   NAD [[cytoplasm]] <=> NAD [[mitochondrion]]
   Genes: g7374.t1

350. NAD transport
   dAMP [[cytoplasm]] + NAD [[cytoplasm]] <=> dAMP [[mitochondrion]] + NAD [[mitochondrion]]
   Genes: g7374.t1

351. NAD transport
   AMP [[cytoplasm]] + NAD [[cytoplasm]] <=> AMP [[mitochondrion]] + NAD [[mitochondrion]]
   Genes: g7374.t1

352. NAD transport
   dGMP [[cytoplasm]] + NAD [[cytoplasm]] <=> dGMP [[mitochondrion]] + NAD [[mitochondrion]]
   Genes: g7374.t1

353. NAD transport
   deamido-NAD(+) [[cytoplasm]] + NAD [[cytoplasm]] <=> deamido-NAD(+) [[mitochondrion]] + NAD [[mitochondrion]]
   Genes: g7374.t1

354. NAD transport
   NAD [[nucleus]] <=> NAD [[cytoplasm]]

355. NAD transport
   NAD [[cytoplasm]] <=> NAD [[endoplasmic reticulum]]

356. NADH transport
   NADH [[cytoplasm]] <=> NADH [[endoplasmic reticulum]]

357. NADP transport
   NADP(+) [[cytoplasm]] <=> NADP(+) [[extracellular]]

358. NADP(+) transport
   NADP(+) [[cytoplasm]] <=> NADP(+) [[endoplasmic reticulum]]

359. NADPH transport
   NADPH [[cytoplasm]] <=> NADPH [[endoplasmic reticulum]]

360. NH3 transport
   ammonium [[cytoplasm]] <=> ammonium [[mitochondrion]]

361. nicotinamide diffusion
   nicotinamide [[cytoplasm]] <=> nicotinamide [[nucleus]]

362. nicotinate transport
   nicotinate [[extracellular]] <=> nicotinate [[cytoplasm]]
   Genes: g7098.t1 or g2502.t1 or g5271.t1 or g7245.t1 or g1093.t1 or g2567.t1 or g970.t1 or g1093.t1 or g5243.t1 or g2454.t1 or g1093.t1 or g1898.t1

363. NMN transport
   H+ [[extracellular]] + NMN [[extracellular]] => H+ [[cytoplasm]] + NMN [[cytoplasm]]

364. NMN transport
   H+ [[cytoplasm]] + NMN [[cytoplasm]] <=> H+ [[mitochondrion]] + NMN [[mitochondrion]]

365. NMN transport
   H+ [[cytoplasm]] + NMN [[cytoplasm]] <=> H+ [[nucleus]] + NMN [[nucleus]]

366. NMN transport
   H+ [[cytoplasm]] + NMN [[cytoplasm]] <=> H+ [[peroxisome]] + NMN [[peroxisome]]

367. O2 transport
   oxygen [[cytoplasm]] <=> oxygen [[endoplasmic reticulum]]

368. O2 transport
   oxygen [[cytoplasm]] <=> oxygen [[mitochondrion]]

369. O2 transport
   oxygen [[extracellular]] <=> oxygen [[cytoplasm]]

370. O2 transport
   oxygen [[cytoplasm]] <=> oxygen [[peroxisome]]

371. octadecanoate (n-C18:0) transport
   stearate [[extracellular]] => stearate [[cytoplasm]]

372. octadecanoate (n-C18:0) transport
   stearate [[cytoplasm]] <=> stearate [[peroxisome]]
   Genes: g359.t1

373. octadecenoate (n-C18:1) transport
   oleate [[extracellular]] => oleate [[cytoplasm]]

374. octadecynoate (n-C18:2) transport
   linoleic acid [[extracellular]] => linoleic acid [[cytoplasm]]

375. ornithine transport
   H+ [[cytoplasm]] + ornithine [[mitochondrion]] <=> H+ [[mitochondrion]] + ornithine [[cytoplasm]]
   Genes: g3889.t1

376. orntithine transport
   H+ [[extracellular]] + ornithine [[extracellular]] <=> H+ [[cytoplasm]] + ornithine [[cytoplasm]]
   Genes: g6463.t1 or g290.t1 or g2169.t1 or g1729.t1 or g1729.t1 or g959.t1 or g3852.t1 or g1729.t1 or g6463.t1 or g7308.t1 or g2743.t1 or g1729.t1 or g6463.t1 or g1729.t1 or g6463.t1 or g5022.t1

377. oxaloacetate transport
   oxaloacetate(2-) [[cytoplasm]] <=> oxaloacetate(2-) [[extracellular]]

378. oxaloacetate transport
   H+ [[cytoplasm]] + oxaloacetate(2-) [[cytoplasm]] <=> H+ [[mitochondrion]] + oxaloacetate(2-) [[mitochondrion]]
   Genes: g741.t1

379. oxidized glutathione uniport
   glutathione disulfide [[extracellular]] => glutathione disulfide [[cytoplasm]]

380. oxidized thioredoxin transport
   YLR043C disulphide [[cytoplasm]] <=> YLR043C disulphide [[peroxisome]]

381. palmitoyl-CoA transport
   palmitoyl-CoA [[cytoplasm]] <=> palmitoyl-CoA [[endoplasmic reticulum]]

382. palmitoylated protein insertion
   palmitoylated protein [[cytoplasm]] <=> palmitoylated protein [[cell envelope]]

383. panthetheine 4'-phosphate transport
   pantetheine 4'-phosphate [[cytoplasm]] <=> pantetheine 4'-phosphate [[mitochondrion]]

384. pantothenate transport
   (R)-pantoate [[cytoplasm]] <=> (R)-pantoate [[mitochondrion]]

385. PAP uniport
   adenosine 3',5'-bismonophosphate [[extracellular]] <=> adenosine 3',5'-bismonophosphate [[cytoplasm]]

386. adenosine 3',5'-bisphosphate transport
   adenosine 3',5'-bismonophosphate [[cytoplasm]] <=> adenosine 3',5'-bismonophosphate [[mitochondrion]]

387. pentaprenyl diphosphate transport
   pentaprenyl diphosphate [[cytoplasm]] <=> pentaprenyl diphosphate [[mitochondrion]]

388. phenethyl acetate transport
   phenethyl acetate [[cytoplasm]] => phenethyl acetate [[extracellular]]

389. phenylacetaldehyde transport
   phenylacetaldehyde [[cytoplasm]] <=> phenylacetaldehyde [[extracellular]]

390. phenylacetaldehyde transport
   phenylacetaldehyde [[cytoplasm]] <=> phenylacetaldehyde [[mitochondrion]]

391. phosphate transport
   H+ [[cytoplasm]] + phosphate [[cytoplasm]] <=> H+ [[nucleus]] + phosphate [[nucleus]]

392. phosphate transport
   H+ [[cytoplasm]] + phosphate [[cytoplasm]] <=> H+ [[peroxisome]] + phosphate [[peroxisome]]

393. phosphate transport
   H+ [[extracellular]] + phosphate [[extracellular]] <=> H+ [[cytoplasm]] + phosphate [[cytoplasm]]
   Genes: g31.t1 or g3448.t1 or g7392.t1 or g222.t1 or g5458.t1

394. phosphate transport
   H+ [[cytoplasm]] + phosphate [[cytoplasm]] <=> H+ [[mitochondrion]] + phosphate [[mitochondrion]]
   Genes: g6399.t1 or g1683.t1

395. phosphate transport
   H+ [[cytoplasm]] + phosphate [[cytoplasm]] <=> H+ [[vacuole]] + phosphate [[vacuole]]

396. phosphatidyl-L-serine transport
   phosphatidyl-L-serine [[cytoplasm]] <=> phosphatidyl-L-serine [Golgi] [[Golgi]]

397. phosphatidyl-L-serine transport
   phosphatidyl-L-serine [[cytoplasm]] <=> phosphatidyl-L-serine [[mitochondrion]]

398. phosphatidyl-L-serine transport
   phosphatidyl-L-serine [[cytoplasm]] <=> phosphatidyl-L-serine [[vacuole]]

399. phosphatidylcholine transport
   phosphatidylcholine [[mitochondrion]] <=> phosphatidylcholine [[cytoplasm]]

400. phosphatidylethanolamine transport
   phosphatidylethanolamine [[cytoplasm]] <=> phosphatidylethanolamine [[mitochondrion]]

401. phosphatidylethanolamine vacuolar transport
   phosphatidylethanolamine [[cytoplasm]] <=> phosphatidylethanolamine [[vacuole]]

402. phospholipid translocation
   phospholipid [[extracellular]] <=> phospholipid [[cytoplasm]]
   Genes: g4607.t1

403. potassium transport
   H+ [[extracellular]] + potassium [[extracellular]] <=> H+ [[cytoplasm]] + potassium [[cytoplasm]]
   Genes: g1179.t1

404. protoporphyrinogen IX transport
   protoporphyrinogen [[cytoplasm]] <=> protoporphyrinogen [[mitochondrion]]

405. PRPP transport
   PRPP [[cytoplasm]] <=> PRPP [[mitochondrion]]

406. pyridoxine symport
   H+ [[extracellular]] + pyridoxine [[extracellular]] <=> H+ [[cytoplasm]] + pyridoxine [[cytoplasm]]
   Genes: g1112.t1

407. pyruvate transport
   H+ [[extracellular]] + pyruvate [[extracellular]] => H+ [[cytoplasm]] + pyruvate [[cytoplasm]]
   Genes: g7597.t1 or g1849.t1 or g1898.t1 or g7597.t1 or g7597.t1 or g4009.t1

408. quinolinate transport
   quinolinate(2-) [[cytoplasm]] <=> quinolinate(2-) [[mitochondrion]]

409. riboflavin transport
   H+ [[extracellular]] + riboflavin [[extracellular]] => H+ [[cytoplasm]] + riboflavin [[cytoplasm]]

410. riboflavin transport
   riboflavin [[cytoplasm]] <=> riboflavin [[mitochondrion]]

411. ribose transporter
   H+ [[extracellular]] + D-ribose [[extracellular]] => H+ [[cytoplasm]] + D-ribose [[cytoplasm]]

412. S-adenosyl-L-methionine transport
   S-adenosyl-L-methionine [[extracellular]] + H+ [[extracellular]] => S-adenosyl-L-methionine [[cytoplasm]] + H+ [[cytoplasm]]
   Genes: g6463.t1 or g290.t1 or g2169.t1 or g1729.t1 or g1729.t1 or g959.t1 or g3852.t1 or g1729.t1 or g6463.t1 or g7308.t1 or g2743.t1 or g1729.t1 or g6463.t1 or g1729.t1 or g6463.t1 or g5022.t1

413. S-adenosyl-L-methionine transport
   S-adenosyl-L-methionine [[cytoplasm]] <=> S-adenosyl-L-methionine [[mitochondrion]]
   Genes: g2831.t1

414. transport_S_adenosyl_L_methionine_c0_er
   S-adenosyl-L-methionine [[cytoplasm]] => S-adenosyl-L-methionine [[endoplasmic reticulum]]

415. S-methylmethionine permease
   H+ [[extracellular]] + S-methyl-L-methionine [[extracellular]] => H+ [[cytoplasm]] + S-methyl-L-methionine [[cytoplasm]]
   Genes: g6463.t1 or g290.t1 or g2169.t1 or g1729.t1 or g1729.t1 or g959.t1 or g3852.t1 or g1729.t1 or g6463.t1 or g7308.t1 or g2743.t1 or g1729.t1 or g6463.t1 or g1729.t1 or g6463.t1 or g5022.t1

416. sn-glycerol 3-phosphate transport
   glycerol 3-phosphate [[cytoplasm]] <=> glycerol 3-phosphate [[endoplasmic reticulum]]

417. squalene transport
   squalene [[cytoplasm]] <=> squalene [[endoplasmic reticulum]]

418. squalene-2,3-epoxide transport
   (S)-2,3-epoxysqualene [[endoplasmic reticulum]] <=> (S)-2,3-epoxysqualene [[cytoplasm]]

419. succinate transport
   H+ [[extracellular]] + succinate [[extracellular]] <=> H+ [[cytoplasm]] + succinate [[cytoplasm]]

420. succinate transport
   phosphate [[mitochondrion]] + succinate [[cytoplasm]] => phosphate [[cytoplasm]] + succinate [[mitochondrion]]
   Genes: g2323.t1

421. succinate-fumarate transport
   fumarate [[mitochondrion]] + succinate [[cytoplasm]] => fumarate [[cytoplasm]] + succinate [[mitochondrion]]
   Genes: g4260.t1

422. sucrose transport
   H+ [[extracellular]] + sucrose [[extracellular]] => H+ [[cytoplasm]] + sucrose [[cytoplasm]]

423. sulfate uniport
   sulphate [[extracellular]] => sulphate [[cytoplasm]]
   Genes: g5984.t1

424. sulfite transport
   sulphite [[cytoplasm]] => sulphite [[extracellular]]
   Genes: g2160.t1

425. taurine transport
   taurine [[cytoplasm]] <=> taurine [[extracellular]]

426. tetracosanoyl-CoA transport
   tetracosanoyl-CoA [[cytoplasm]] <=> tetracosanoyl-CoA [[endoplasmic reticulum]]

427. thiamine transport
   H+ [[extracellular]] + thiamine(1+) [[extracellular]] => H+ [[cytoplasm]] + thiamine(1+) [[cytoplasm]]
   Genes: g7149.t1

428. thymidine transport
   H+ [[extracellular]] + thymidine [[extracellular]] => H+ [[cytoplasm]] + thymidine [[cytoplasm]]

429. thymine transport
   H+ [[extracellular]] + thymine [[cytoplasm]] <=> H+ [[cytoplasm]] + thymine [[extracellular]]

430. trans-4-hydroxy-L-proline transport
   trans-4-hydroxy-L-proline [[cytoplasm]] <=> trans-4-hydroxy-L-proline [[mitochondrion]]

431. trehalose transporter
   H+ [[extracellular]] + alpha,alpha-trehalose [[extracellular]] => H+ [[cytoplasm]] + alpha,alpha-trehalose [[cytoplasm]]

432. trehalose vacuolar transport
   H+ [[cytoplasm]] + alpha,alpha-trehalose [[cytoplasm]] <=> H+ [[vacuole]] + alpha,alpha-trehalose [[vacuole]]

433. tryptophol transport
   tryptophol [[cytoplasm]] <=> tryptophol [[extracellular]]

434. tryptophol transport
   tryptophol [[cytoplasm]] <=> tryptophol [[mitochondrion]]

435. UDPgalactose transport
   UDP-D-galactose [[cytoplasm]] => UDP-D-galactose [Golgi] [[Golgi]]
   Genes: g5488.t1

436. uracil transport
   H+ [[extracellular]] + uracil [[extracellular]] => H+ [[cytoplasm]] + uracil [[cytoplasm]]
   Genes: g7474.t1

437. urea transport
   2 H+ [[extracellular]] + urea [[extracellular]] <=> 2 H+ [[cytoplasm]] + urea [[cytoplasm]]
   Genes: g3920.t1 or g3920.t1

438. uridine transport
   H+ [[extracellular]] + uridine [[extracellular]] => H+ [[cytoplasm]] + uridine [[cytoplasm]]
   Genes: g7474.t1

439. UTP transport
   UTP [[cytoplasm]] <=> UTP [[mitochondrion]]
   Genes: g1067.t1

440. xanthine transport
   9H-xanthine [[extracellular]] <=> 9H-xanthine [[cytoplasm]]

441. xanthosine transport
   H+ [[extracellular]] + xanthosine [[extracellular]] => H+ [[cytoplasm]] + xanthosine [[cytoplasm]]

442. xylitol transport
   xylitol [[extracellular]] <=> xylitol [[cytoplasm]]

443. zymosterol transport
   zymosterol [[extracellular]] <=> zymosterol [[cell envelope]]
   Genes: g7452.t1 or g7452.t1 or g232.t1 or g7452.t1 or g7452.t1 or g7452.t1

444. steryl ester hydrolase
   fatty acid [[cell envelope]] + zymosterol [[cell envelope]] <=> H2O [[cytoplasm]] + zymosterol ester [[cell envelope]]
   Genes: g689.t1

445. zymosterol transport
   zymosterol [[cell envelope]] <=> zymosterol [[cytoplasm]]

446. zymosterol transport
   zymosterol [[cytoplasm]] <=> zymosterol [[endoplasmic reticulum]]

447. spermine transport
   H+ [[cytoplasm]] + spermine [[extracellular]] <=> H+ [[extracellular]] + spermine [[cytoplasm]]
   Genes: g2382.t1 or g5182.t1 or g7098.t1 or g2454.t1 or g1297.t1 or g5271.t1 or g1093.t1 or g7245.t1 or g5271.t1 or g5057.t1 or g2382.t1 or g1898.t1 or g7498.t1 or g2454.t1 or g4999.t1 or g7306.t1 or g3661.t1 or g7098.t1 or g3915.t1 or g1898.t1 or g4216.t1 or g974.t1 or g5037.t1 or g961.t1 or g2454.t1 or g3963.t1 or g7098.t1 or g4673.t1 or g1420.t1 or g6529.t1 or g3148.t1 or g1093.t1

448. spermine transport
   H+ [[vacuole]] + spermine [[cytoplasm]] <=> H+ [[cytoplasm]] + spermine [[vacuole]]
   Genes: g2382.t1 or g5182.t1 or g7098.t1 or g2454.t1 or g1297.t1 or g5271.t1 or g1093.t1 or g7245.t1 or g5271.t1 or g5057.t1 or g2382.t1 or g1898.t1 or g7498.t1 or g2454.t1 or g4999.t1 or g7306.t1 or g3661.t1 or g7098.t1 or g3915.t1 or g1898.t1 or g4216.t1 or g974.t1 or g5037.t1 or g961.t1 or g2454.t1 or g3963.t1 or g7098.t1 or g4673.t1 or g1420.t1 or g6529.t1 or g3148.t1 or g1093.t1

449. 5-formyltetrahydrofolic acid transport
   5-formyltetrahydrofolic acid [[extracellular]] <=> 5-formyltetrahydrofolic acid [[cytoplasm]]

450. folic acid transport
   folic acid [[extracellular]] <=> folic acid [[cytoplasm]]

451. (R)-mevalonate transport
   (R)-mevalonate [[extracellular]] <=> (R)-mevalonate [[cytoplasm]]

452. glucose transport
   D-glucose [[extracellular]] <=> D-glucose [[cytoplasm]]
   Genes: g7597.t1 or g5458.t1 or g5461.t1 or g4815.t1 or g6532.t1 or g1458.t1 or g7597.t1 or g5309.t1 or g988.t1 or g7597.t1 or g7597.t1 or g4815.t1 or g6446.t1 or g2067.t1 or g2489.t1 or g6532.t1 or g7597.t1 or g7597.t1 or g7498.t1 or g4009.t1 or g7523.t1 or g7597.t1 or g2489.t1

453. glucose transport
   D-glucose [[cytoplasm]] <=> D-glucose [[vacuole]]

454. (1->6)-beta-D-glucan transport
   (1->6)-beta-D-glucan [[cell envelope]] <=> (1->6)-beta-D-glucan [[cytoplasm]]

455. butyrate perox. transport
   butyrate [[cytoplasm]] <=> butyrate [[peroxisome]]
   Genes: g3891.t1

456. transport_acetyl_coA_C0_ER
   acetyl-CoA [[cytoplasm]] <=> acetyl-CoA [[endoplasmic reticulum]]

457. transport_phosphate_c0_er
   phosphate [[cytoplasm]] <=> phosphate [[endoplasmic reticulum]]

458. transport_S_adenoyl_L_homocysteine_er_c0
   S-adenosyl-L-homocysteine [[endoplasmic reticulum]] => S-adenosyl-L-homocysteine [[cytoplasm]]

459. S-adenosyl-L-homocysteine transport
   S-adenosyl-L-homocysteine [[cytoplasm]] <=> S-adenosyl-L-homocysteine [[mitochondrion]]

460. ATP synthase
   ADP [[mitochondrion]] + 3 H+ [[cytoplasm]] + phosphate [[mitochondrion]] => ATP [[mitochondrion]] + H2O [[mitochondrion]] + 2 H+ [[mitochondrion]]
   Genes: NP_075432 and NP_075433 and NP_075437 and g2571.t1 and g2065.t1 and g2709.t1 and g3424.t1 and g6629.t1 and g4531.t1 and g1189.t1 and g2582.t1 and g6568.t1 and g6317.t1 and (g4335.t1 or g6651.t1)

461. ferrocytochrome-c:oxygen oxidoreductase
   2 ferricytochrome c [[mitochondrion]] + 1.5 H+ [[mitochondrion]] + ubiquinol-6 [[mitochondrion]] => 2 ferrocytochrome c [[mitochondrion]] + 1.5 H+ [[cytoplasm]] + ubiquinone-6 [[mitochondrion]]
   Genes: NP_075443 and g6354.t1 and g2580.t1 and g3680.t1 and g1497.t1 and YALI0B01540g and g6020.t1 and g5315.t1 and g2895.t1 and g6354.t1 and g1172.t1

462. NADH dehydrogenase, cytosolic/mitochondrial
   H+ [[cytoplasm]] + NADH [[cytoplasm]] + ubiquinone-6 [[mitochondrion]] => NAD [[cytoplasm]] + ubiquinol-6 [[mitochondrion]]
   Genes: g1285.t1

463. NADH:ubiquinone oxidoreductase
   2.5 H+ [[mitochondrion]] + NADH [[mitochondrion]] + ubiquinone-6 [[mitochondrion]] => 1.5 H+ [[cytoplasm]] + NAD [[mitochondrion]] + ubiquinol-6 [[mitochondrion]]
   Genes: g1285.t1

464. V-ATPase, vacuole
   ATP [[vacuole]] + H2O [[vacuole]] + 2 H+ [[vacuole]] => ADP [[vacuole]] + 3 H+ [[cytoplasm]] + phosphate [[vacuole]]
   Genes: g2686.t1 and g6544.t1 and g312.t1 and g663.t1 and g2582.t1 and g5226.t1 and g5665.t1 and g950.t1 and g4417.t1 and g7026.t1 and g7228.t1 and (g4193.t1 or g4193.t1) and g390.t1

465. deoxyhypusine synthase, cytosolic/mitochondrial
   H2O [[cytoplasm]] + ubiquinone-6 [[mitochondrion]] + spermidine [[cytoplasm]] => trimethylenediamine [[cytoplasm]] + 4-aminobutanal [[cytoplasm]] + ubiquinol-6 [[mitochondrion]]
   Genes: g5950.t1

466. 4-aminobutanal transport
   4-aminobutanal [[cytoplasm]] <=> 4-aminobutanal [[mitochondrion]]

467. glycerol transport via channel
   glycerol [[cytoplasm]] <=> glycerol [[extracellular]]
   Genes: g5911.t1

468. glycerol transport
   glycerol [[extracellular]] + H+ [[extracellular]] <=> glycerol [[cytoplasm]] + H+ [[cytoplasm]]
   Genes: g5309.t1 or g7597.t1 or g7597.t1 or g7597.t1 or g2489.t1 or g7597.t1

469. putrescine excretion
   putrescine [[cytoplasm]] => putrescine [[extracellular]]
   Genes: g5933.t1 or g241.t1 or g241.t1 or g4745.t1 or g4964.t1 or g6245.t1 or g5933.t1 or g2071.t1

470. putrescine transport
   H+ [[cytoplasm]] + putrescine [[extracellular]] <=> H+ [[extracellular]] + putrescine [[cytoplasm]]
   Genes: g2382.t1 or g5182.t1 or g7098.t1 or g2454.t1 or g1297.t1 or g5271.t1 or g1093.t1 or g7245.t1 or g5271.t1 or g5057.t1 or g2382.t1 or g1898.t1 or g7498.t1 or g2454.t1 or g4999.t1 or g7306.t1 or g3661.t1 or g7098.t1 or g3915.t1 or g1898.t1 or g4216.t1 or g974.t1 or g5037.t1 or g961.t1 or g2454.t1 or g3963.t1 or g7098.t1 or g4673.t1 or g1420.t1 or g6529.t1 or g3148.t1 or g1093.t1

471. putrescine transport
   H+ [[vacuole]] + putrescine [[cytoplasm]] <=> H+ [[cytoplasm]] + putrescine [[vacuole]]
   Genes: g2382.t1 or g5182.t1 or g7098.t1 or g2454.t1 or g1297.t1 or g5271.t1 or g1093.t1 or g7245.t1 or g5271.t1 or g5057.t1 or g2382.t1 or g1898.t1 or g7498.t1 or g2454.t1 or g4999.t1 or g7306.t1 or g3661.t1 or g7098.t1 or g3915.t1 or g1898.t1 or g4216.t1 or g974.t1 or g5037.t1 or g961.t1 or g2454.t1 or g3963.t1 or g7098.t1 or g4673.t1 or g1420.t1 or g6529.t1 or g3148.t1 or g1093.t1

472. spermidine excretion
   spermidine [[cytoplasm]] => spermidine [[extracellular]]
   Genes: g5933.t1 or g241.t1 or g241.t1 or g4745.t1 or g4964.t1 or g6245.t1 or g5933.t1 or g2071.t1

473. spermidine transport
   H+ [[cytoplasm]] + spermidine [[extracellular]] <=> H+ [[extracellular]] + spermidine [[cytoplasm]]
   Genes: g2382.t1 or g5182.t1 or g3920.t1 or g3920.t1 or g2169.t1 or g290.t1 or g1729.t1 or g1729.t1 or g959.t1 or g3852.t1 or g7308.t1 or g1729.t1 or g6463.t1 or g5022.t1 or g6463.t1 or g1729.t1 or g6463.t1 or g2743.t1 or g6463.t1 or g1729.t1 or g7098.t1 or g2454.t1 or g1297.t1 or g5271.t1 or g1093.t1 or g7245.t1 or g5271.t1 or g5057.t1 or g2382.t1 or g1898.t1 or g7498.t1 or g2454.t1 or g4999.t1 or g7306.t1 or g3661.t1 or g7098.t1 or g3915.t1 or g1898.t1 or g4216.t1 or g974.t1 or g5037.t1 or g961.t1 or g2454.t1 or g3963.t1 or g7098.t1 or g4673.t1 or g1420.t1 or g6529.t1 or g3148.t1 or g1093.t1

474. spermidine transport
   H+ [[vacuole]] + spermidine [[cytoplasm]] <=> H+ [[cytoplasm]] + spermidine [[vacuole]]
   Genes: g2382.t1 or g5182.t1 or g7098.t1 or g2454.t1 or g1297.t1 or g5271.t1 or g1093.t1 or g7245.t1 or g5271.t1 or g5057.t1 or g2382.t1 or g1898.t1 or g7498.t1 or g2454.t1 or g4999.t1 or g7306.t1 or g3661.t1 or g7098.t1 or g3915.t1 or g1898.t1 or g4216.t1 or g974.t1 or g5037.t1 or g961.t1 or g2454.t1 or g3963.t1 or g7098.t1 or g4673.t1 or g1420.t1 or g6529.t1 or g3148.t1 or g1093.t1

475. UMP transport
   UMP [[cytoplasm]] <=> UMP [[nucleus]]

476. UMP transport
   UMP [[cytoplasm]] <=> UMP [[mitochondrion]]
   Genes: g1067.t1

477. UTP/UMP antiport
   2 H+ [[cytoplasm]] + UMP [[mitochondrion]] + UTP [[cytoplasm]] => 2 H+ [[mitochondrion]] + UMP [[cytoplasm]] + UTP [[mitochondrion]]
   Genes: g1067.t1

Subsystem: Transport